One subsystem of AGORA2 Anaerostipes hadrus ERR1022376, a genome-scale metabolic model of Anaerostipes hadrus ERR1022376, version 2.01: 23 reactions and 39 genes.

reaction | equation | compartment | EC | gene rule | PMID
Carbamoyl-Phosphate Synthase (Glutamine-Hydrolysing) | 2 ATP + L-glutamine + H2O + Bicarbonate -> 2 ADP + Carbamoyl phosphate + L-glutamate + 2 H+ + phosphate | cytosol | 6.3.5.5 | (ERR1022376.contigs.RAST.CDS.4918 or ERR1022376.contigs.RAST.CDS.4550 or ERR1022376.contigs.RAST.CDS.4719) and (ERR1022376.contigs.RAST.CDS.4551 or ERR1022376.contigs.RAST.CDS.4718) | -
aspartate carbamoyltransferase | L-aspartate + Carbamoyl phosphate -> N-Carbamoyl-L-aspartate + H+ + phosphate | cytosol | 2.1.3.2 | (ERR1022376.contigs.RAST.CDS.546 or ERR1022376.contigs.RAST.CDS.468) or ERR1022376.contigs.RAST.CDS.467 | -
Dihydroorotase | (S)-dihydroorotate + H2O <-> N-Carbamoyl-L-aspartate + H+ | cytosol | 3.5.2.3 | ERR1022376.contigs.RAST.CDS.2847 or ERR1022376.contigs.RAST.CDS.2036 | -
CTP Synthase (Glutamine) | ATP + L-glutamine + H2O + UTP -> ADP + CTP + L-glutamate + 2 H+ + phosphate | cytosol | 6.3.4.2 | ERR1022376.contigs.RAST.CDS.63 or ERR1022376.contigs.RAST.CDS.3110 | -
dihydoorotic acid dehydrogenase (quinone8) | (S)-dihydroorotate + Ubiquinone-8 -> Orotate + Ubiquinol-8 | cytosol | 1.3.5.2 | (ERR1022376.contigs.RAST.CDS.3828 or ERR1022376.contigs.RAST.CDS.2850 or ERR1022376.contigs.RAST.CDS.3217) and (ERR1022376.contigs.RAST.CDS.3216 or ERR1022376.contigs.RAST.CDS.2851) | -
Orotidine-5-phosphate pyrophosphate phosphoribosyltransferase | Orotate + 5-Phospho-alpha-D-ribose 1-diphosphate -> Orotidine 5-phosphate + Diphosphate | cytosol | 2.4.2.10 | ERR1022376.contigs.RAST.CDS.3214 or ERR1022376.contigs.RAST.CDS.4311 | -
Orotidine-5-Phosphate Decarboxylase | H+ + Orotidine 5-phosphate -> CO2 + UMP | cytosol | 4.1.1.23 | ERR1022376.contigs.RAST.CDS.2848 or ERR1022376.contigs.RAST.CDS.3218 | -
dihydroorotic acid (menaquinone-8) | (S)-dihydroorotate + Menaquinone 8 -> Menaquinol 8 + Orotate | cytosol | 1.3.5.2 | (ERR1022376.contigs.RAST.CDS.2851 or ERR1022376.contigs.RAST.CDS.3216) and (ERR1022376.contigs.RAST.CDS.3217 or ERR1022376.contigs.RAST.CDS.2850 or ERR1022376.contigs.RAST.CDS.3828) | -
Uridine Kinase (ATP:Uridine) | ATP + Uridine -> ADP + H+ + UMP | cytosol | 2.7.1.213, 2.7.1.48 | ERR1022376.contigs.RAST.CDS.4673 or (ERR1022376.contigs.RAST.CDS.4408 or ERR1022376.contigs.RAST.CDS.1968 or ERR1022376.contigs.RAST.CDS.220 or ERR1022376.contigs.RAST.CDS.4872) | -
cytidine kinase (dCTP:Cytidine) | Cytidine + dCTP -> CMP + dCDP + H+ | cytosol | 2.7.1.48 | ERR1022376.contigs.RAST.CDS.4673 | -
cytidine kinase (dUTP:Cytidine) | Cytidine + dUTP -> CMP + dUDP + H+ | cytosol | 2.7.1.48 | ERR1022376.contigs.RAST.CDS.4673 | -
cytidine kinase (dATP:Cytidine) | Cytidine + dATP -> CMP + dADP + H+ | cytosol | 2.7.1.48 | ERR1022376.contigs.RAST.CDS.4673 | -
cytidine kinase (dGTP:Cytidine) | Cytidine + dGTP -> CMP + dGDP + H+ | cytosol | 2.7.1.48 | ERR1022376.contigs.RAST.CDS.4673 | -
cytidine kinase (dTTP:Cytidine) | Cytidine + dTTP -> CMP + dTDP + H+ | cytosol | 2.7.1.48 | ERR1022376.contigs.RAST.CDS.4673 | -
uridine kinase (GTP:Uridine) | GTP + Uridine -> GDP + H+ + UMP | cytosol | 2.7.1.48 | ERR1022376.contigs.RAST.CDS.4673 or (ERR1022376.contigs.RAST.CDS.4408 or ERR1022376.contigs.RAST.CDS.1968 or ERR1022376.contigs.RAST.CDS.220 or ERR1022376.contigs.RAST.CDS.4872) | -
uridine kinase (ITP:Uridine) | ITP(3-) + Uridine -> H+ + IDP(3-) + UMP | cytosol | 2.7.1.48 | ERR1022376.contigs.RAST.CDS.4673 or (ERR1022376.contigs.RAST.CDS.4872 or ERR1022376.contigs.RAST.CDS.220 or ERR1022376.contigs.RAST.CDS.4408 or ERR1022376.contigs.RAST.CDS.1968) | -
uridine kinase (UTP:Uridine) | Uridine + UTP -> H+ + UDP + UMP | cytosol | 2.7.1.48 | ERR1022376.contigs.RAST.CDS.4673 | -
uridine kinase (dCTP:Uridine) | dCTP + Uridine -> dCDP + H+ + UMP | cytosol | 2.7.1.48 | ERR1022376.contigs.RAST.CDS.4673 | -
uridine kinase (dUTP:Uridine) | dUTP + Uridine -> dUDP + H+ + UMP | cytosol | 2.7.1.48 | ERR1022376.contigs.RAST.CDS.4673 | -
uridine kinase (dATP:Uridine) | dATP + Uridine -> dADP + H+ + UMP | cytosol | 2.7.1.48 | ERR1022376.contigs.RAST.CDS.4673 | -
uridine kinase (dGTP:Uridine) | dGTP + Uridine -> dGDP + H+ + UMP | cytosol | 2.7.1.48 | ERR1022376.contigs.RAST.CDS.4673 | -
uridine kinase (dTTP:Uridine) | dTTP + Uridine -> dTDP + H+ + UMP | cytosol | 2.7.1.48 | ERR1022376.contigs.RAST.CDS.4673 | -
yUMP synthetase | alpha-D-Ribose 5-phosphate + uracil <-> H2O + Pseudouridine 5-phosphate | cytosol | 4.2.1.70 | ((ERR1022376.contigs.RAST.CDS.2612 or ERR1022376.contigs.RAST.CDS.1625) and (ERR1022376.contigs.RAST.CDS.3823 or ERR1022376.contigs.RAST.CDS.4449 or ERR1022376.contigs.RAST.CDS.1459)) or (ERR1022376.contigs.RAST.CDS.5067 and unknown genes and (ERR1022376.contigs.RAST.CDS.5649 or ERR1022376.contigs.RAST.CDS.1980) and (ERR1022376.contigs.RAST.CDS.5617 or ERR1022376.contigs.RAST.CDS.1983) and (ERR1022376.contigs.RAST.CDS.1111 or ERR1022376.contigs.RAST.CDS.5738 or ERR1022376.contigs.RAST.CDS.1208)) | -

Subsystem: Pyrimidine synthesis